KCND2: predicted functional interactions
Reactome functional interaction network. Organism: Homo sapiens.

KCND2 has a predicted functional interaction (classifier score) with DLG4 (0.92), KCNA4 (0.89).